One subsystem of AGORA2 Flavonifractor plautii ERR2221213, a genome-scale metabolic model of Flavonifractor plautii ERR2221213, version 2.01: 8 reactions and 7 genes.

- D-Erythrose 4-phosphate + Water + Nicotinamide adenine dinucleotide ⇌ 4-Phospho-D-erythronate + 2 proton + Nicotinamide adenine dinucleotide - reduced in the cytosol. Erythrose 4-phosphate dehydrogenase (EC 1.2.1.72), encoded by ERR2221213.contigs.RAST.CDS.4193.
- Glyceraldehyde 3-phosphate + L-glutamine + D-ribulose 5-phosphate(2-) → L-glutamate + 3 Water + proton + hydrogenphosphate + Pyridoxal 5-phosphate in the cytosol. Pyridoxine biosynthesis glutamine amidotransferase (EC 2.4.2.-), no gene assigned.
- L-glutamate + 2-Oxo-3-hydroxy-4-phosphobutanoate ⇌ 2-Oxoglutarate + O-Phospho-4-hydroxy-L-threonine in the cytosol. O-Phospho-4-hydroxy-L-threonine:2-oxoglutarate aminotransferase (EC 2.6.1.52), encoded by ERR2221213.contigs.RAST.CDS.4206 or ERR2221213.contigs.RAST.CDS.4205.
- Water + O-Phospho-4-hydroxy-L-threonine → 4-Hydroxy-L-threonine + hydrogenphosphate in the cytosol. 4-Hydroxy-L-threonine synthase (EC 4.2.3.1), encoded by ERR2221213.contigs.RAST.CDS.1015 or ERR2221213.contigs.RAST.CDS.1819.
- Nicotinamide adenine dinucleotide + O-Phospho-4-hydroxy-L-threonine ⇌ 2-Amino-3-oxo-4-phosphonooxybutyrate + proton + Nicotinamide adenine dinucleotide - reduced in the cytosol. NAD-dependent threonine 4-phosphate dehydrogenase (EC 1.1.1.262), encoded by ERR2221213.contigs.RAST.CDS.125.
- ATP + Pyridoxamine → ADP + proton + Pyridoxamine 5-phosphate in the cytosol. Pyridoxamine Kinase (EC 2.7.1.35), encoded by ERR2221213.contigs.RAST.CDS.231.
- ATP + Pyridoxal → ADP + proton + Pyridoxal 5-phosphate in the cytosol. Pyridoxal Kinase (EC 2.7.1.35), encoded by ERR2221213.contigs.RAST.CDS.231.
- ATP + Pyridoxine → ADP + proton + Pyridoxine 5-phosphate in the cytosol. Pyridoxine Kinase (EC 2.7.1.35), encoded by ERR2221213.contigs.RAST.CDS.231.

Subsystem: Vitamin B6 metabolism